HDAC6 interactions in the central nervous system (part 1 of 2)
Canis familiaris pathway, WikiPathways WP5426
This pathway was inferred from Homo sapiens pathway WP5426.gpml (WP5426_r136865) with a 89.0% conversion rate.
Classified as: regulatory pathway pertinent to the brain

HDAC6 stands out as a distinctive member within the histone deacetylase family due to its predominant presence in the cytosol, facilitating its interaction with a wide array of non-histone proteins. Its dysregulation has been linked to various outcomes, encompassing diverse cancer types, immune-related disorders, and neurological conditions, including Alzheimer's, Parkinson's, ALS, Huntington's, Charcot-Marie-Tooth disease, and Rett syndrome.
The current network represents the known HDAC6 interactions in the central nervous system (CNS).

How the pathway is wired (the order is not curated; it follows the arrows of the diagram):
1. XRCC6 is linked to BAX (with HDAC6; PMID 21847364)
2. GARS1 stimulates HDAC6 (Here, we report that GlyRS mutants interact aberrantly with HDAC6 and stimulate its deacetylase activity on tubulin. [from the second reference]:As was previously reported in mouse cells,[9] immunoblot analysis quantifying GARS in HDAC6 immuno-precipitates confirmed that GARS1P234KY exhibits aberrant interaction between GARS and HDAC6 proteins in cultured spinal neurons; a phenomenon not observed in wild-type controls.; PMID 29520015, 34958183)
3. HDAC6 binds TUBB:TCF25 (TUBB3):TUBA1C:TUBA3C:TUBA4A complex (Concordant with the finding that tubulin is a major substrate of HDAC6 (Haggarty et al, 2003; Hubbert (HDAC6)mediated tubulin deacetylation. [from the second reference]:Thus, our findings implicate α-tubulin K394 and its acetylation in the regulation of microtubule stability and suggest that HDAC6 regulates K394 acetylation during synaptic morphogenesis. Note: For tubulin-alpha, based on the antibody information in the material and method section of the article RUBA4A was selected.However there was not enough information for tubulin beta and therefore all the gene members of the tubulin family were added here to the network.; PMID 17392473, 35081332)
4. HDAC6 stimulates SP1 (the acetylation of HDAC6 by p300 inhibits tubulin deacetylation and suppresses the Sp1 transcriptional activity induced by HDAC6. [From the second reference]: we identified a novel interaction between HDAC6 and Sp1, and observed that HDAC1/2/6 induced Sp1 deacetylation.Co-IP studies were performed to investigate whether HDACs regulate Sp1 acetylation in resistant cells, and Sp1 interaction with HDAC1/2/6 was observed in TMZ-resistant GBM cells (Fig. 1G). In addition, knockdown of HDAC1/2/6 elevated Sp1 acetylation in the resistant cells (Fig. 1H). These data reveal that HDAC6 and/or HDAC1/2 is responsible for the deacetylation of Sp1, which may affect the malignant behavior of GBM cells.; PMID 19344692, 32328646)
5. HDAC6 binds HSP90AA1 (the cytoplasmic lysine deacetylase HDAC6 controls Hsp90 acetylation in the brain [from the second reference]:HDAC6 Affects the Activity of CMA by Regulating HSP90 Acetylation. [From the third reference]:HDAC6 depletion leads to Hsp90 hyperacetylation and impaired GR chaperoning.; PMID 22457490, 26649145)
6. HDAC6 binds XRCC6 (Ku70, which is generally regarded as a nuclear factor, is deacetylated by HDAC6. Note:KU70 is an alias for XRCC6.; PMID 21847364)
7. HDAC6 binds DNAJA1 (Proteomic identification and functional characterization of MYH9, Hsc70, and DNAJA1 as novel substrates of HDAC6 deacetylase activity.; PMID 25311840)
8. HDAC6 binds MIF (Together, these observations indicate that HDAC6 may regulate MIF acetylation on the K78 residue.the second deacetylase domain of HDAC6 is required for regulating MIF acetylation.; PMID 35585040)
9. HDAC6 binds CNOT6 (treating cells with HDAC6 inhibitors, MP0B291 and trichostatin A, led to a decrease in the interaction of HDAC6 and CNOT6 in cells (Fig. S3A), suggesting that deacetylase activity is essential for HDAC6 to bind CNOT6, causing changes in the deadenylase activation.we predict that high levels of HDAC6 in GBM cells inhibit CNOT6 acetylation.Although our current results prove that HDAC6 inhibition increases CNOT6 and decreases FUS protein levels, further studies are needed to confirm whether HDAC6 directly regulates the lysine status of these two proteins.; PMID 35109908)
10. HDAC6 binds CTNNB1 (Through its direct deacetylation of tubulin, Hsp90, cortactin, Ku70 and survivinas well as its association with other interacting proteins, HDAC6 regulates many important biological phenomena HDAC6 can regulate deacetylation of various non-histone proteins, including Hsp90 (Kovacs et al., 2005), cortactin (Zhang et al., 2007) and b-catenin [From the third reference]: This suggests that HDAC6 promotes dendritic growth and Golgi polarization through cortactin deacetylation in vitro. Therefore, we sought to determine if HDAC6 plays a role in neuronal cell morphogenesis during cerebral cortex development. In this study, we demonstrate that HDAC6 regulates dendrite development and dendritic Golgi polarization through deacetylation of cortactin in cultured hippocampal neurons.; PMID 25311840)
11. HDAC6 binds PRDX2 (Specific substrates of HDAC6 deacetylation are varied, such as peroxiredoxin1 (Prx1), peroxiredoxin2 (Prx2), tubulin, cortactin and HSP90; PMID 18606987, 28823893)
12. HDAC6 is linked to BCL2:BAX complex (In GnRH neuronal cells, HDAC9 and HDAC6 control cell survival by modulating the BAX/BCL2 pathway. We speculate that interaction of HDAC6 with HDAC9 may alter the levels of HDAC6 and HDAC9, which leads to augmentation of BAX and abrogation of BCL2 levels in GT1-7 cells.; PMID 25873389)
13. HDAC6 is linked to AKT1 (We find that HDAC6 and AKT physically interact with each other in the neuronal cells. In summary, we report our finding that HDAC6 deacetylase modulates AKT activity in human neuronal cells. AKT is acetylated at Lys163 and Lys377 in the presence of an HDAC6 inhibitor, and these residues are different from acetylation sites modulated by SIRT1 and SIRT2. HDAC6 inhibition resulted in decreased ability of AKT to bind PIP3 and decreased ability to phosphorylate downstream targets, even in the presence of Ser473 phosphorylation, which usually potentiates AKT activity.; PMID 28628306)
14. HDAC6 binds MDH1 (Our findings collectively revealed that HDAC6 deacetylated MDH1 at the K121 and K298 residues. Mechanically, HDAC6 was found to interact with and deacetylate MDH1 at lysine residues 121 and 298.In the present study, we also demonstrated that the depletion of HDAC6 increased MDH1 acetylation, and protected neurons against oxidative stress damage.; PMID 35678904)
15. HDAC6 binds NDUFV1 (Taken together, these data indicate that HDAC6 deacetylates NDUFV1 at lysine 28; and in the presence of HGC, HDAC6 activity is inhibited, which eventually results in enhanced acetylated NDUFV1. HDAC6 is responsible for HGC-induced acetylation of NDUFV1 at K28; PMID 33851105)
16. HDAC6 modifies HIF1A (These data suggest that HDAC6 directly binds to and deacetylates HIF-1. Taken together, these data suggest that HDAC6 deacetylates HIF-1α and controls its stability through acetylation and ubiquitination.; PMID 28116619)
17. HDAC6 binds SMAD7 (Silencing HDAC6 increased SMAD7 protein expression. The class II HDACs, HDAC5 and -6, were also able to interact with (Fig. 2A) and deacetylate (Fig. 4A) Smad7; PMID 28735518, 15831498)
18. HDAC6 binds BIRC5 (Previous studies have documented several proteins as the substrates of HDAC6, including α-tubulin (Hubbert et al., 2002; Zhang et al., 2003), Hsp90 (Kovacs et al., 2005), cortactin (Zhang et al., 2007), peroxiredoxins (Parmigiani et al., 2008), β-catenin (Li et al., 2008), Ku70 (Subramanian et al., 2011), Tat (Huo et al., 2011), and survivin (Riolo et al., 2012). Note:SURVIVIN is an alias for BIRC5.; PMID 25311840)
19. HDAC6 binds tat (Along with our findings that HIV-1 Tat induces HDAC6 expression in astrocytes, HIV-1 Tat may have a regulatory role in the expression of other HDACs. In addition, HDAC6 regulates transcriptional activity of HIV-1 Tat by deacetylation HDAC6 binds Tat and deacetylates Tat at Lys28 in a MT-dependent manner,; PMID 26031809, 28499252)
20. HDAC6 binds CTTN (HDAC6 modulates cell motility by altering the acetylation level of cortactin. [from the second reference]This suggests that HDAC6 promotes dendritic growth and Golgi polarization through cortactin deacetylation in vitro. Taken together, this study suggests that HDAC6 and SIRT2 regulate neuronal migration and dendrite development through cortactin deacetylation in vivo; PMID 17643370, 19884510, 32711564)
21. HDAC6 binds HSPA8 (Proteomic identification and functional characterization of MYH9, Hsc70, and DNAJA1 as novel substrates of HDAC6 deacetylase activity. [From the second reference]:Further supporting a HDAC6–Hsp–tau complex, deletion of the SE14 domain in HDAC6 similarly reduced the binding of HDAC6 to Hsp70 and Hsc70 (Supplementary Fig. 1f). Note:HSC70 is an alias for HSPA8.; PMID 25311840, 33139698)
22. HDAC6 binds PRDX1 (Specific substrates of HDAC6 deacetylation are varied, such as peroxiredoxin1 (Prx1), peroxiredoxin2 (Prx2), tubulin, cortactin and HSP90.; PMID 28823893, 18606987)
23. HDAC6 binds RHOT1 (HDAC6 deacetylates Miro1 to modulate mitochondrial transport in axons. Moreover, Miro1 and HDAC6 coimmunoprecipitate (Fig. 6 C), suggesting that these proteins do interact. Note:MIRO1 is an alias for RHOT1.; PMID 31068376)
24. HDAC6 binds FOXP3 (HDAC6-specific inhibition increases neuroprotective Foxp3 expression. HDAC6 has been shown to be the predominant type of HDAC involved in the regulatory function of Tregs (Kalin et al., 2012). Our study is the first to demonstrate cerebroprotective properties of this new drug in secondary neuroinflammation. Although HDAC6, HDAC9 and Sirt1 all deacetylate Foxp3, each protein has a different effect on the level of transcription factors that regulate expression of the foxp3 gene.; PMID 24174668, 22715468)
25. HSPB1 stimulates HDAC6 (Interestingly, HSPB1 has also been shown to bind HDAC6 and decreased acetylation of alpha-tubulin was also detected in peripheral nervous tissue of a mutant HSPB1-induced CMT2 and distal HMN mouse model (Zhang et al., 2007; d'Ydewalle et al., 2011). We hypothesize that mutations in CMT2-associated proteins such as HSPB1 and GlyRS may cause hyperactivity of HDAC6 leading to altered acetylation of various HDAC6 substrates, including a-tubulin. Interestingly, pulldown experiments showed that HDAC6 can co-immunoprecipitate with HSPB1 (CMT2E); PMID 29415205)
26. Methylmercury (MeHg) stimulates HDAC6 (following MeHg exposure (Fig. 3a). The levels of HDAC3 and HDAC6 were also increased upon MeHg exposure in the fetal cerebral cortex (Fig. 3b).; PMID 33454822)
27. HDAC6 is linked to ITIH4 (Gp120 increases the levels of HDAC6 in vitro and in vivo.Thus, we tested whether gp120 changes the expression of HDAC6 by exposing primary rat cortical neurons to gp120 for up to 24 h and assessing HDAC6 levels by Western blot analysis. We observed a time-dependent increase in HDAC6 immunoreactivity starting by 3 h (Fig. 2a, b). This time point coincides with gp120-mediated decrease in acetylated tubulin, suggesting that HDAC6 could likely be the enzyme mediating gp120-induced deacetylation of tubulin. Overall, our data suggest that the deficits in axonal transport caused by gp120 can be reversed by HDAC6 inhibitors. NOTE: GP120 is an alias for ITIH4.; PMID 31515470)
28. HDAC6 is linked to ATP13A2 (These results suggest that ATP13A2 recruits HDAC6 to lysosomes to deacetylate cortactin and promotes autophagosome–lysosome fusion and autophagy. Immunoprecipitation analysis of HEK293 cells overexpressing ATP13A2 showed that ATP13A2 coprecipitated with endogenous HDAC6 (Fig. S3 h). Conversely, endogenous HDAC6 coimmunoprecipitated with overexpressed ATP13A2 (Fig. S3 i). We could not detect endogenous ATP13A2 because of the lack of a suitable antibody. Nonetheless, ATP13A2 likely interacts with HDAC6 in vivo, supporting the notion that ATP13A2 regulates HDAC6 activity. ATP13A2 is essential for normal HDAC6 activity in vitro and in vivo; PMID 30538141)
29. HDAC6 binds MAPT (Our results indicate that tau binds to the tubulin-deacetylase, histone deacetylase 6 (HDAC6), decreasing its activity with a consequent increase in tubulin acetylation. we found that an excess of tau protein, as a HDAC6 inhibitor, prevents induction of autophagy by inhibiting proteasome function. Note:MAPT is an alias for Tau.; PMID 19457097)
30. miR-613 -| HDAC6 (Over-expression of miR-613 increased SOD, GSH-Px activities, and Bcl-2 protein expression in AD model cells, but reduced HDAC6 protein levels, MDA content, apoptosis rate, and Bax protein levels (p<0.05).; PMID 33361033)
31. Sevoflurane stimulates HDAC6 (We found that multiple sevoflurane exposures resulted in increased HDAC6 expression and activity in hippocampi of the developing brain.; PMID 31251981)
32. NR3C1 binds miR-218-5p (Corticostrone (CORT) affects miR-218-5p through Glucocorticoid receptor (GR) The in vitro cellular model-based gain of function mutation for NR3C1 (GR) gene have supported the induced expression of miR-218.; PMID 34996981)
33. miR-218-5p -| HDAC6 (The in vitro cellular model-based gain of function mutation for NR3C1 (Glucocorticoid receptor[GR]) gene have supported the induced expression of miR-218. In this study, we found that CORT enhanced the gene transcription of miR-218-5p, which appeared to be through the biding of GRs on the promoter region of Slit3 gene. Using RNA-IP and input RNA-seq data from miR-218-5p overexpressed SH-SY5Y cells, six genes (APOL4, DTWD1, BNIP1, METLL22, SNAPC1, and HDAC6) were identified as consistent target genes of miR-218-5p. Five genes except APOL4 (not expressed in rats) were downregulated in PFC of CORT-treated rats. One of the miR-218-5p target genes is HDAC6, which belongs to pigenetic family of chromatin modifiers.; PMID 34996981)
34. tat stimulates HDAC6 (Along with our findings that HIV-1 Tat induces HDAC6 expression in astrocytes, HIV-1 Tat may have a regulatory role in the expression of other HDACs. HIV-1 Tat increased HDAC6 expression at both the mRNA and protein levels in primary mouse astrocytes Collectively, our findings demonstrated that depletion of TDP-43 may protect RGC-5 cells against oxidative stress-mediated apoptosis and autophagy by suppressing its target HDAC6.; PMID 26031809)
35. miR-26a -| HDAC6 (MiR-26a was found to target HDAC6 in myogenic differentiation of embryonic stem cells.45 More importantly, studies have demonstrated that miRNA-26a positively influenced stroke outcome.54, 55 Here, we detected high level of miR-26a in USC-Exos. After treated with USC-Exos for 24 hours, we found that the expression of miR-26a was significantly increased in NSCs subjected to OGD/R, indicating that miR-26a can be transferred into NSCs through USC-Exos. Furthermore, results of our study revealed that the effects of HDAC6 inhibition and pro-neurogenesis induced by USC-Exos were notably reversed by miR-26a inhibitor-Exos in vitro. These findings suggest that miR-26a may be one of the critical mediators in USC-Exos–mediated pro-neurogenesis via targeting HDAC6. Further investigation is also required to verify the role of miR-26a/HDAC6 axis in USC-Exos–mediated neurogenesis in vivo.; PMID 31667951)
36. Velvet Antler Polypeptides (VAP) modifies HDAC6 (VAP reduced MDA content, apoptosis rate, Bax protein expression, HDAC6 mRNA and protein expression, but enhanced SOD, GSH-Px activities, Bcl-2 protein level, and miR-613 expression (p<0.05).; PMID 33361033)
37. Oligomycin A modifies HDAC6 (Oligomycin treatment increased the expression of HDAC3 and HDAC6, but reduced acetylation level of histone H2B.; PMID 32200029)
38. EP300 -| HDAC6 (Our results demonstrate that p300 can inactivate HDAC6 by acetylation. [second reference]:there are proteins known to enhance HDAC6 activity through its phosphorylation e.g., GSK-3β or, suppress its activity e.g., p300.; PMID 35092942, 19344692)
39. MYH9 binds HDAC6 (Proteomic identification and functional characterization of MYH9, Hsc70, and DNAJA1 as novel substrates of HDAC6 deacetylase activity.; PMID 25311840)
40. KALRN:HDAC6 complex stimulates HDAC6 (To address this hypothesis, we first tested if kalirin-7 and HDAC6 were in a protein complex by means of coimmunoprecipitation experiments. As shown in Figure 8A, kalirin-7 and HDAC6 were in a protein complex. In addition, an interaction between synphilin-1 and HDAC6 was observed The precipitates were probed with HA antibodies to detect HDAC6 and revealed an interaction of HDAC6 with both kalirin-7 and synphilin-1. 30 mg of protein lysates were visualized as input control. (B) When kalirin-7 is overexpressed, it facilitates the recruitment of HDAC6 and the dynein motor complex and acts on microtubule dynamics by stimulating the deacetylase activity of HDAC6, thereby increasing the transportation of synphilin-1 into aggresomes.; PMID 23284848)
41. HDAC6 is linked to HSP90AA1:HSF1:HDAC6 complex (Given that HDAC6 can form an Hsp90/HDAC6/ HSF1 complex; PMID 22492994)
42. HDAC6 is linked to EP400:KAT5:HDAC6 complex (and found that Tip60 co-precipitated with Hdac6 (Figure 2G), suggesting that, as with ESCs and NSCs, Hdac6 functions within Tip60-p400 complex in some cancer cells. NOTE:TIP60 is an alias for KAT5.; PMID 24302573)
43. HDAC6 is linked to CTNNB1:PROM1:HDAC6 complex (CD133-C-T, HDAC6, and NubG--catenin physically associate in a complex. Note:CD133 is an alias for PROM1.; PMID 23084749)
44. HDAC6 is linked to HSPA8:HSPA4:HDAC6 complex (Further supporting a HDAC6–Hsp–tau complex, deletion of the SE14 domain in HDAC6 similarly reduced the binding of HDAC6 to Hsp70 and Hsc70 (Supplementary Fig. 1f). HDAC6 co-aggregates with tau and accumulates in pathological tau lesions. NOTE: HSP70 is an alias for HSPA4 and HSC70 is an alias for HSPA8.; PMID 33139698)
45. HDAC6 is linked to SIRT2:HDAC6 complex (On the other hand, HDAC6 has been shown to form a complex with SIRT2, which also includes a2tubulin (Nahhas et al., 2007), and HDAC6 coimmunoprecipitated with SIRT2 after overexpression; PMID 16933150, 27311481)
46. HDAC6 is linked to TUBA4A:ELP1:MAPK8:HDAC6 complex (IKAP is found in a cytoplasmic protein complex together with -tubulin, JNK, and HDAC6. Note:IKAP is a synonym for ELP1 and JNK for MAPK8. Note: Based on the antibody information in the material and method section of the article, TUBA4A member was selected from NCBI.; PMID 27997532)
47. HDAC6 binds HDAC6:PRKCZ complex (Our data demonstrate that HDAC6 is not only present in a protein complex with PKCζ but can also be phosphorylated by PKCζ. We also show that specific phosphorylation of HDAC6 by PKCζ increases HDAC6 deacetylase activity resulting in reduced acetylated tubulin levels.; PMID 25860570)
48. HDAC6 binds VCP:HSP90AA1:HSF1:HDAC6 complex (In unstressed cells, this complex also contains the HDAC6-interacting chaperone p97/ VCP, which appears to play an important role in the formation of the basal HSP90–HSF1 complex, as well as in the complex dissociation after the accumulation of ubiquitinated misfolded proteins.; PMID 17785525)
49. HDAC6 binds HDAC6:PRKN complex (HDAC6 formed a tight complex with parkin and used dynein or kinesin motor proteins in the accumulation or dispersion of parkin.; PMID 19036992)
50. HDAC6 binds HDAC6:CDC20:HDAC11:APC complex (Hdac11 is a part of the Cdc20/APC complex together with Hdac6 (for dendritic development).; PMID 24726361)
51. HDAC6 binds HDAC6:HSPA4:MAPT complex (This finding is consistent with previous reports that Hsp70 facilitates tau degradation38. Further supporting a HDAC6–Hsp–tau complex, deletion of the SE14 domain in HDAC6 similarly reduced the binding of HDAC6 to Hsp70 and Hsc70. NOTE:Tau is an alias for MAPT, and hsp70 is an alias for HSPA4.; PMID 33139698)
52. HDAC6 binds APC:CDC20:HDAC6 complex (Collectively, our findings suggest that HDAC6 promotes the activity of centrosomal Cdc20-APC and thereby drives dendrite morphogenesis.; PMID 19167333)
53. HDAC6 binds PPP1CA:HDAC6 complex (HDAC6 also forms a complex with protein phosphatase 1 (PP1). Dissociation of the complex induced by the HDAC inhibitor trichostatin A (TSA) results in increased PP1-Akt association and decreased Akt phosphorylation. To investigate the direct association of PP1 with HDACs, we undertook Far-Westerns of purified hexahistidine-tagged HDAC6 and -4 proteins using digoxigenin-conjugated PP1α. Note: PP-1C has several subunits, based on the information from the origical article(The third reference,Brush MH et al, 2004), subunit alpha is demonstared here in the network.; PMID 18636984, 14670976, 22022450)
54. HDAC6:VHL complex binds HDAC6 (To elucidate the precise mechanism of how HDAC6 phosphorylation affects its interaction with VHL, it will be important to decipher the structure of the HDAC6-VHL complex. HDAC6 Phosphorylation at S289 and T293 Inhibits Its Interaction with and Ubiquitination by VHL.; PMID 32275885)
55. PXN -| HDAC6 (Recently, we have described a new role for paxillin in regulating MT stability, via interaction with and inhibition of the cytoplasmic deacetylase HDAC6, that in turn controls Golgi organization and directed cell migration Interestingly, the focal adhesion scaffold protein Paxillin interacts with HDAC6 and inhibits its deacetylase activity to upregulate microtubule acetylation during cell invasion; PMID 29046398)
56. ERG binds HDAC6 (Chromatin immunoprecipitation(ChIP) and transactivation studies demonstrated that Erg regulates HDAC6 expression. Therefore, TDP-43 and Erg may interact with the HDAC6 gene and/or RNA, leading to increased levels of HDAC6 expression in AD.; PMID 22117042)
57. MIIP -| HDAC6 (Thus, we report here for the first time a novel mechanism by which IIp45 inhibits cell motility through inhibition of HDAC6. Ip45 Binds Directly to the Catalytic Domains of HDAC6. Because invsion inhibitory protein 45 (IIp45) and G protein-coupled receptor kinase 2 (GRK2) modulate cell motility by interacting with HDAC6. NOTE:IIp45 is an alias for MIIP.; PMID 20008322)
58. cell is linked to HDAC6
59. HDAC6 is linked to cell
60. PRKCE -| HDAC6 (We also found that PKCe reduces the expression of HDAC6. PKCε overexpression (Fig. 6E) reduced nuclear HDAC4 by 1.83-fold compared with control cells (40.9 ± 2.8% vs 22.3 ± 1.6%; t test, p < 0.005; Fig. 6F) and reduced nuclear HDAC6 by 54% compared with control cells (29.9 ± 1.4% vs 16.3 ± 3.2%; t test, p < 0.005; Fig. 6G). Conversely, PKCε knock-down had no effect on HDAC4 but increased HDAC6 levels in the nucleus by 1.4-fold compared with control cells. These data indicate that PKCε is involved in the retention of HDAC4 and required for retention of HDAC6 in the cytosol.; PMID 25972179)
61. CCDC141 -| HDAC6 (CAMDI inhibits HDAC6 activity. On the other hand, CAMDI interacted with the HDAC6 fragment containing the second HDAC domain. Note:CAMDI is the alias for CCDC141.; PMID 27737934)
62. TARDBP binds HDAC6 (Silencing either TDP-43 or FUS/TLS reduces HDAC6 mRNA levels, indicating a crucial link between these RNA-binding proteins and HDAC6 (44). [Note from the third reference]we are the first to confirm that HDAC6-dependent aggresome formation is partially involved in skein-like TDP-43 inclusion of sporadic ALS. [Note from the forth reference]In this study, we found that HDAC6 overexpression decreased the levels of insoluble and cytosolic TDP-43 protein in TDP-43-overexpressing N2a cells. In addition, TDP-43 overexpression upregulated HDAC6 protein and mRNA levels, and knockdown of Hdac6 elevated the total protein level of TDP-43. We further found that HDAC6 modulates TDP-43-induced UPS impairment via the autophagy-lysosome pathway (ALP). We also showed that TDP-43 promoted a short lifespan in flies and that the accumulation of ubiquitin aggregates and climbing defects were significantly rescued by overexpression of HDAC6 in flies. Taken together, these findings suggest that HDAC6 overexpression can mitigate neuronal toxicity caused by TDP-43-induced UPS impairment, which may represent a novel therapeutic approach for ALS. In addition, TDP-43 overexpression upregulated HDAC6 protein and mRNA levels, and knockdown of Hdac6 elevated the total protein level of TDP-43. [note from the fifth reference]: our findings demonstrated that depletion of TDP-43 may protect RGC-5 cells against oxidative stress-mediated apoptosis and autophagy by suppressing its target HDAC6. Thus, the TDP-43/HDAC6 axis might be a promising strategy for the treatment of DR. Note: TDP-43 is an alias for TARDBP.; PMID 20720006, 33097688, 33282865, 33694180, 30320895)
63. POU5F1 (LOC481709) -| HDAC6 (dashed line; OCT4B-190 downregulated GSK-3β activity and HDAC6 expression simultaneously. Representative immunofluorescence images demonstrated the colocalization of OCT4B-190 (green), GSK-3 (blue) and HDAC6 (red) in primary neuronal cultures. This study for the first time revealed novel biological functions of OCT4B-190 in the experimental stroke, with implications for targeting GSK-3 and HDAC6 simultaneously as a possible neuroprotective strategy. NOTE:OCT4B is an alias for POU5F1.; PMID 30981804)
64. SQSTM1 -| HDAC6 (p62 inhibits the deacetylase activity of HDAC6 We succeeded in identifying and mapping the direct interaction between HDAC6 and p62. SQSTM1/p62 interacts with HDAC6 and regulates deacetylase activity. Data are presented demonstrating that the absence of p62 results in hyperactivation of HDAC6 and deacetylation of a-tubulin and cortactin.; PMID 24086678)
65. STUB1 binds HDAC6 (Interestingly, we also discovered that CHIP interacts with and controls the half-life of HDAC6 in vitro and in vivo. Loss of HDAC6, a novel CHIP substrate, alleviates abnormal tau accumulation Here, we present evidence that CHIP binds, ubiquitinates and regulates expression of histone deacetylase 6 (HDAC6). Note: CHIP is an alias for STUB1.; PMID 22492994)
66. MAPT -| HDAC6 (HDAC6 interacts with the microtubule associated protein (MAP) Tau. Note:Tau is an alias for MAPT.; PMID 18636984)
67. HDAC6 binds miR-155-5P (HDAC6 Inhibition Increases Intranuclear Histone Expression and Increases miR-155-5p. Next, to further investigate whether miR-155-5p expression is directly regulated by HDAC6 in bEnd.3 cells, we performed a chromatin immunoprecipitation (ChIP) assay with an HDAC6 antibody. Treatment with anti-HDAC6 showed significantly enriched binding of HDAC6 to the miR-155-5p promoter regions compared with the control (Figure 3F,G). It is well-known that HDAC6 could deacetylate H3K9, and H3K9 deacetylation at the promoter usually results in reduced transcription [21,25,43]. Expression in Microvascular Endothelial Cells Taken together, these results show that miR-155-5p played a negative regulatory role in microvascular endothelial cell proliferation.; PMID 34638868)
68. HDAC6 binds LINC00461 RNA (HDAC6 knockdown revealed that LINC00461 was the only lncRNA with an obvious reduction after HDAC6 inhibition, suggesting that it is a downstream lncRNA target of HDAC6.; PMID 35109908)
69. HDAC6 binds PROM1 (CD133 Physically Associates with HDAC6. HDAC6 governs CD133 trafficking into the endosomal-lysosomal degradation pathway. NOTE:CD133 is an alias for PROM1.; PMID 23084749)
70. HDAC6 modifies NR3C1 (Pharmacological and genetic inactivation of HDAC6 impairs GR chaperoning and blunts hormone- and stress-induced GR nuclear translocation. NOTE:GR (Glucocorticoid Receptor) is a synonym for NR3C1.; PMID 22457490)
71. HDAC6 -| RAD23B (Recent studies showed that HDAC6 physically associated with RAD23B, resulting in decreased RAD23B expression; PMID 25131830)
72. HDAC6 binds CDC20 (These results suggest that HDAC6 directly binds Cdc20 and subsequently stimulates Cdc20-APC activity via ZnF-UBP domain-dependent stabilization of Cdc20 polyubiquitination.; PMID 19167333)
73. HDAC6 binds DCTN1 (dashed line; Interestingly, HDAC6 also interacts with the dynactin complex [35], and so it can regulate protein transport to the axon. [From the second Reference]---- Double immunostaining with antibodies against HDAC6 and p150glued shows significant co-localization of these proteins around the nucleus and at the leading edge (Fig. 1b–d). These results indicate that HDAC6 is a microtubule-associated deacetylase. Supporting this idea, nocodazole treatment, which collapses the microtubule network, leads to the redistribution of HDAC6 around the nucleus, where it completely co-localizes with p150glued (Fig. 1e–g) and tubulin (Fig. 1k–m). Note:The second reference is not from the corpus collected for CNS related articles but it further supports the interaction between HDAC6 and Dynactin.; PMID 20886111, 12024216)
74. HDAC6 -| BDNF (stimulated by APOE; inhibited by Donepezil; ApoE4 induces an interaction between HDAC6 and BDNF­PIV that leads to reduced BDNF expression.; PMID 25972179, 31913348)
75. HDAC6 is linked to (GRIA2, GRIA1) (As shown in Fig. 3A, acute stress increased the surface expression of GluR1 (3.3 ± 1.1-fold relative to control, n= 3, P < 0.01) and GluR2 (3.8 ± 0.9-fold relative to control, n= 6, P 0.05). It suggests that HDAC6 is required for the acute stress-induced enhancement of AMPAR surface expression. HDAC6 regulates the acute stress-induced enhancement of glutamate receptor surface expression. Inhibition of HDAC6 blocks the up-regulation of surface and synaptic glutamate receptors by acute stress or corticosterone treatment. NOTE: GLUR1 and GLUR2 are aliases for GRIA1 and GRIA2 respectively.; PMID 22331421)
76. HDAC6 is linked to VIM (Further investigation of the proteomics data using IPA, two RNA-stabilizing proteins, FUS and vimentin, were discovered as HDAC6-targeted factors that functioned in regulating RNA stability; PMID 35109908)
77. HDAC6 is linked to SNCA (We further find a direct interaction of HDAC6 with α-synuclein with proximity ligation assay (PLA) in neuronal cell of PD patients. Here, we unraveled the distribution of HDAC6 and its phosphorylated form in post-mortem human brains of PD and primary atypical parkinsonism patients. Specifically, here we: (i) evaluated the distribution of HDAC6 and its phosphorylated form, phospho-HDAC6, in PD and atypical parkinsonisms, such as MSA and PSP; (ii) analyzed the colocalization of phospho-HDAC6 with α-synuclein and phospho-tau; and (iii) checked for the interaction between phospho-HDAC6/HDAC6 and α-synuclein in PD. In addition, PLA experiments showed that both HDAC6 and phospho-HDAC6 directly interacted with a-synuclein.; PMID 32655357)
78. HDAC6 is linked to CFTR (HDAC6 binds to ubiquitinated proteins, including CFTR [57] and huntingtin. From the second reference]:Mechanistically, we show that HDAC6 has the capacity to bind both the model polyubiquitinated misfolded protein CFTR-ΔF508 and the dynein motor.; PMID 23284848, 14675537)
79. HDAC6 is linked to TRIP11 (ATXN3) (Endogenous AT3 coimmunoprecipitates with both dynein and HDAC6, and these immunoprecipitates contain ubiquitin protease activity (Fig. 3). These data are consistent with the function of AT3 with HDAC6 and dynein in the pathway responsible for trafficking aggregated proteins to form aggresomes. Burnett et al. also found that ataxin-3 interacts with HDAC6 and dynein motor NOTE: AT3 is an alias for ATXN3.; PMID 18220762, 15767577)
80. HDAC6 is linked to HDAC4 (We did observe a significant positive correlation between HDAC4 and HDAC6 levels, indicating that these cytoplasmic HDACs may interact at the cellular level.; PMID 29439356)
81. HDAC6 is linked to TWIST1 (immunostaining study showed the colocalization of HDAC6 with the Twist1 aggregates; PMID 28779345)
82. HDAC6 is linked to PTK2B (Our results showed that HDAC6 may not only lead to the deterioration of learning and memory abilities but also elevate the levels of Aβo and Tau phosphorylation in Aβ-induced cognitive dysfunction rats via upregulating PTK2B.Besides, our results suggested that HDACs agonists could increase the level of HDAC6 and PTK2B, but worsen the cognitive function of rats. However, HDAC6 inhibitor reduced the level of HDAC6 and PTK2B and improved the cognitive function of rats.; PMID 32453021)
83. HDAC6 is linked to CYBB (Crosstalk between HDAC6 and Nox2-based NADPH oxidase mediates HIV-1 Tat-induced pro-inflammatory responses in astrocytes. NOTE:NOX2 is an alias for CYBB.; PMID 28499252)
84. HDAC6 is linked to RAC1 (HDAC6 and Hsp90 regulate Rac1 activity; PMID 17938201)
85. HDAC6 is linked to TRIM50 (Also it was shown recently that the E3-ligase TRIM50 interacts with HDAC6 and p62, and promotes the sequestration and clearance of ubiquitinated proteins into the aggresome [34].; PMID 22792322)
86. HDAC6 is linked to BBIP1 (BBIP10 physically interacts with HDAC6. Note: BBIP10 is an alias for BBIP1.; PMID 19081074)
87. HDAC6 is linked to DLG2 (In addition, most synaptic proteins in the hippocampus that are regulated by CREB and HDAC6, such as postsynaptic density 95 (PSD95), postsynaptic density 93 (PSD93), and Protein kinase A. NOTE:PSD93 is an alias for DLG2.; PMID 27609644)
88. HDAC6 is linked to PRKN (Parkin co-immunoprecipitated with either deacetylase domain (DD1 or DD2) of HDAC6, the strong binding between parkin and HDAC6was mediated by multiple interaction domains; PMID 19036992)
89. HDAC6 is linked to MYD88 (Immunoprecipitation analysis revealed that both SQSTM1 and HDAC6 were recruited to MyD88 only after LPS stimulation of the cells These results suggest that both SQSTM1 and HDAC6 serve as negative regulators for several proinflammatory gene expression induced by the MyD88-dependent pathway, although the effects are limited. However, identification of a regulatory role for HDAC6 in tolerance fits well with previous evidence that HDAC6 has a suppressive effect on MyD88-dependent signaling by TLRs [39]; PMID 20837465)
90. HDAC6 is linked to UBD (The ubiquitin-like modifier FAT10 interacts with HDAC6 and localizes to aggresomes under proteasome inhibition. NOTE:FACT10 is an alias for UBD.; PMID 19033385)
91. HDAC6 is linked to DLG4 (In addition, most synaptic proteins in the hippocampus that are regulated by CREB and HDAC6, such as postsynaptic density 95 (PSD95), postsynaptic density 93 (PSD93), and Protein kinase A. NOTE:PSD95 is an alias for DLG4.; PMID 27609644)
92. HDAC6 is linked to SNCAIP (In addition, an interaction between synphilin-1 and HDAC6 was observed The precipitates were probed with HA antibodies to detect HDAC6 and revealed an interaction of HDAC6 with both kalirin-7 and synphilin-1. 30 mg of protein lysates were visualized as input control. (B) When kalirin-7 is overexpressed, it facilitates the recruitment of HDAC6 and the dynein motor complex and acts on microtubule dynamics by stimulating the deacetylase activity of HDAC6, thereby increasing the transportation of synphilin-1 into aggresomes.; PMID 23284848)
93. HDAC6 is linked to OPTN (we analyzed their interaction with the histone deacetylase 6 (HDAC6), a crucial player in the recruitment of polyubiquitinated proteins and the subsequent aggresome formation [59]. Consistent with a stimulated aggresome synthesis, photomicrographs of the hippocampus from 10-month-old triple transgenic mice showed an increased presence of HDAC6 that co-localized with OPTN. The immunohistochemical analysis showed HDAC6-positive structures in the hippocampus of individuals with AD, which increased progressively along AD stages and displayed a higher degree of co-localization with OPTN in comparison with tissue from control subjects.; PMID 33685483)
94. HDAC6 is linked to SOD1 (HDAC6 selectively interacted with mutant SOD1 via two motifs similar to the SOD1 mutant interaction region. Moreover, we found that HDAC6 induced the formation of autolysosomes and accelerated the degradation of SOD1 protein aggregates in the motor neurons of ALS mice.; PMID 23580651)